Hydrolases: acting on acid anhydrides (EC 3.6) in the metabolic network rhea_ARCFU of Archaeoglobus fulgidus (strain ATCC 49558 / DSM 4304 / JCM 9628 / NBRC 100126 / VC-16)

- inorganic diphosphatase: diphosphate + H2O <=> H(+) + 2 phosphate [generic compartment 1]. Genes: AF_RS03830. EC 3.6.1.1
- XTP/dITP diphosphatase: diphosphate + dIMP + H(+) <=> dITP + H2O [generic compartment 1]. Genes: AF_RS11265. EC 3.6.1.66
- acylphosphatase: an acyl phosphate + H2O <=> a carboxylate + phosphate [generic compartment 1]. Genes: AF_RS04155. EC 3.6.1.7
- nucleoside-triphosphate phosphatase: a ribonucleoside 5'-triphosphate + H2O <=> a ribonucleoside 5'-diphosphate + phosphate [generic compartment 1]. Genes: AF_RS04135. EC 3.6.1.15
- inosine/xanthosine triphosphatase: XTP + H2O <=> H(+) + XDP + phosphate [generic compartment 1]. Genes: yjjX. EC 3.6.1.73
- GDP + H(+) + phosphate <=> GTP + H2O [generic compartment 1]. Genes: AF_RS03005 or srp54. EC 3.6.5.4, 3.6.5.3
- XTP/dITP diphosphatase: XTP + H2O <=> XMP + diphosphate + H(+) [generic compartment 1]. Genes: AF_RS11265. EC 3.6.1.66
- XTP/dITP diphosphatase: IMP + diphosphate + H(+) <=> ITP + H2O [generic compartment 1]. Genes: AF_RS11265. EC 3.6.1.66
- inosine/xanthosine triphosphatase: ITP + H2O <=> IDP + H(+) + phosphate [generic compartment 1]. Genes: yjjX. EC 3.6.1.73
- dUTP diphosphatase: diphosphate + H(+) + dUMP <=> dUTP + H2O [generic compartment 1]. Genes: AF_RS05600. EC 3.6.1.23
